# Ubiquinone and other terpenoid-quinone biosynthesis - Burkholderia cepacia DDS 7H-2
KEGG pathway bced00130
Organism: Burkholderia cepacia DDS 7H-2 (Prokaryotes > Bacteria > Betaproteobacteria > Burkholderia)
Derived from the reference map by orthology, which does not show that the pathway is active here.
Class: Metabolism > Metabolism of cofactors and vitamins

Ubiquinone (UQ), also called coenzyme Q, and plastoquinone (PQ) are electron carriers in oxidative phosphorylation and photosynthesis, respectively. The quinoid nucleus of ubiquinone is derived from the shikimate pathway; 4-hydroxybenzoate is directly formed from chorismate in bacteria, while it can be formed from either chorismate or tyrosine in yeast. The following biosynthesis of terpenoid moiety involves reactions of prenylation, decarboxylation, and three hydroxylations alternating with three methylations. The order of these reactions are somewhat different between bacteria and yeast. Phylloquinone (vitamin K1), menaquinone (vitamin K2), and tocopherol (vitamin E) are fat-soluble vitamins. Phylloquinone is a compound present in all photosynthetic plants serving as a cofactor for photosystem I-mediated electron transport. Menaquinone is an obligatory component of the electron-transfer pathway in bacteria.

## Ubiquinone biosynthesis, prokaryotes, chorismate (+ polyprenyl-PP) => ubiquinol (module M00117, complete in this genome)
1. Chorismate <=> 4-Hydroxybenzoate. 4-Hydroxybenzoate + Pyruvate <=> Chorismate (R01302, EC 4.1.3.40). Catalysed by chorismate lyase: DM42_2715; chorismate lyase / 3-hydroxybenzoate synthase: DM42_2314.
2. 4-Hydroxybenzoate + all-trans-Polyprenyl diphosphate => 4-Hydroxy-3-polyprenylbenzoate. all-trans-Polyprenyl diphosphate + 4-Hydroxybenzoate <=> 4-Hydroxy-3-polyprenylbenzoate + Diphosphate (R05000, EC 2.5.1.39). Catalysed by 4-hydroxybenzoate polyprenyltransferase: ubiA (DM42_1110).
3. 4-Hydroxy-3-polyprenylbenzoate => 2-Polyprenylphenol. 2-Polyprenylphenol + CO2 <=> 4-Hydroxy-3-polyprenylbenzoate (R04985, EC 4.1.1.98). Catalysed by 4-hydroxy-3-polyprenylbenzoate decarboxylase: ubiD (DM42_889); flavin prenyltransferase: DM42_1336, DM42_5722.
4. 2-Polyprenylphenol => 2-Polyprenyl-6-hydroxyphenol. 2-Polyprenylphenol + NADPH + H+ + Oxygen <=> 2-Polyprenyl-6-hydroxyphenol + NADP+ + H2O (R08768, EC 1.14.13.240). Catalysed by 2-polyprenylphenol 6-hydroxylase: DM42_1318.
5. 2-Polyprenyl-6-hydroxyphenol => 2-Polyprenyl-6-methoxyphenol. 2-Polyprenyl-6-hydroxyphenol + S-Adenosyl-L-methionine <=> 2-Polyprenyl-6-methoxyphenol + S-Adenosyl-L-homocysteine (R08769, EC 2.1.1.222). Catalysed by 2-polyprenyl-6-hydroxyphenyl methylase / 3-demethylubiquinone-9 3-methyltransferase: ubiG (DM42_789).
6. 2-Polyprenyl-6-methoxyphenol => 2-Methoxy-6-all-trans-polyprenyl-1,4-benzoquinol. 2-Polyprenyl-6-methoxyphenol + Oxygen <=> 2-Methoxy-6-all-trans-polyprenyl-1,4-benzoquinol + H2O (R12658, EC 1.14.13.-). Catalysed by 2-octaprenyl-6-methoxyphenol hydroxylase: DM42_1148.
7. 2-Methoxy-6-all-trans-polyprenyl-1,4-benzoquinol => 5-Methoxy-2-methyl-3-(all-trans-polyprenyl)benzene-1,4-diol. S-Adenosyl-L-methionine + 2-Methoxy-6-all-trans-polyprenyl-1,4-benzoquinol <=> S-Adenosyl-L-homocysteine + 5-Methoxy-2-methyl-3-(all-trans-polyprenyl)benzene-1,4-diol (R09737, EC 2.1.1.201). Catalysed by demethylmenaquinone methyltransferase / 2-methoxy-6-polyprenyl-1,4-benzoquinol methylase: DM42_2340.
8. 5-Methoxy-2-methyl-3-(all-trans-polyprenyl)benzene-1,4-diol => 3-Demethylubiquinol. 5-Methoxy-2-methyl-3-(all-trans-polyprenyl)benzene-1,4-diol + Reduced acceptor + Oxygen <=> 3-Demethylubiquinol + Acceptor + H2O (R12067, EC 1.14.99.60). Catalysed by 3-demethoxyubiquinol 3-hydroxylase: DM42_1290.
9. 3-Demethylubiquinol => Ubiquinol. S-Adenosyl-L-methionine + 3-Demethylubiquinol <=> S-Adenosyl-L-homocysteine + Ubiquinol (R12657, EC 2.1.1.64). Catalysed by 2-polyprenyl-6-hydroxyphenyl methylase / 3-demethylubiquinone-9 3-methyltransferase: ubiG.

## Further reactions
- Chorismate <=> Isochorismate (R01717, EC 5.4.4.2). Catalysed by salicylate biosynthesis isochorismate synthase: DM42_5759.
- Demethylmenaquinol => Menaquinol. Demethylmenaquinol + S-Adenosyl-L-methionine <=> Menaquinol + S-Adenosyl-L-homocysteine (R09736, EC 2.1.1.163). Catalysed by demethylmenaquinone methyltransferase / 2-methoxy-6-polyprenyl-1,4-benzoquinol methylase: DM42_2340.
- Phylloquinone => Phylloquinol. Phylloquinone + NADH + H+ <=> Phylloquinol + NAD+ (R03816, EC 1.6.5.2). Catalysed by NAD(P)H dehydrogenase (quinone): DM42_4284, DM42_7310; NAD(P)H dehydrogenase (quinone): DM42_1514, wrbA (DM42_245), wrbA (DM42_6563), DM42_7066.
- Links 2-Polyprenyl-3-methyl-6-methoxy-1,4-benzoquinone and 2-Polyprenyl-3-methyl-5-hydroxy-6-methoxy-1,4-benzoquinone. 2-Polyprenyl-3-methyl-6-methoxy-1,4-benzoquinone + Reduced acceptor + Oxygen <=> 2-Polyprenyl-3-methyl-5-hydroxy-6-methoxy-1,4-benzoquinone + Acceptor + H2O (R08775, EC 1.14.13.-). Catalysed by 3-demethoxyubiquinol 3-hydroxylase: DM42_1290.
- Menaquinone => Menaquinol. Menaquinone + H+ + NADH <=> Menaquinol + NAD+ (R02964, EC 1.6.5.2). Catalysed by NAD(P)H dehydrogenase (quinone): DM42_4284, DM42_7310; NAD(P)H dehydrogenase (quinone): DM42_1514, wrbA, DM42_7066.
- 3-(4-Hydroxyphenyl)pyruvate => Homogentisate. 3-(4-Hydroxyphenyl)pyruvate + Oxygen <=> Homogentisate + CO2 (R02521, EC 1.13.11.27). Catalysed by 4-hydroxyphenylpyruvate dioxygenase: hppD (DM42_1508), DM42_3566.
- 2-Polyprenyl-6-methoxyphenol + Oxygen <=> 2-Polyprenyl-6-methoxy-1,4-benzoquinone + H2O (R08773, EC 1.14.13.-). Catalysed by 2-octaprenyl-6-methoxyphenol hydroxylase: DM42_1148.
- 2-Polyprenyl-6-methoxy-1,4-benzoquinone + S-Adenosyl-L-methionine <=> 2-Polyprenyl-3-methyl-6-methoxy-1,4-benzoquinone + S-Adenosyl-L-homocysteine (R08774). Catalysed by demethylmenaquinone methyltransferase / 2-methoxy-6-polyprenyl-1,4-benzoquinol methylase: DM42_2340.

## Modules complete in this genome
- Ubiquinone biosynthesis, prokaryotes, chorismate (+ polyprenyl-PP) => ubiquinol (M00117)
